beta-Alanine metabolism in unclassified Sutterellaceae (metagenomic species pangenome msp_1092)
Subsystem of Gut microbiome atlas model msp_1092, a genome-scale metabolic model of unclassified Sutterellaceae (metagenomic species pangenome msp_1092). It holds 3 reactions.
The model file names no subsystems; reactions are grouped by the subsystem or pathway that their identifiers have in BiGG, VMH, KEGG or MetaCyc, so a group may be only a fragment of its pathway.

reaction | equation | compartment | EC | gene rule | PMID
L-Aspartate 1-carboxy-lyase | L-Aspartate + H+ -> CO2 + beta-Alanine | cytosol | 4.1.1.11, 4.1.1.15 | - | -
beta-Aminopropion aldehyde:NAD+ oxidoreductase | H2O + NAD + 3-Aminopropanal -> NADH + 2 H+ + beta-Alanine | cytosol | 1.2.1.3 | - | -
3-Hydroxypropionyl-CoA hydro-lyase | 3-Hydroxypropanoyl-CoA <-> H2O + Acrylyl-CoA | cytosol | 4.2.1.17 | - | -